Organism: Methanosalsum zhilinae DSM 4017. Proteins placed by automatic annotation (unreviewed entries).

Sub-pathway: 2-hydroxy-3-oxobutyl phosphate from D-ribulose 5-phosphate
Step 1 of 1: 3,4-dihydroxy-2-butanone-4-phosphate synthase (EC 4.1.99.12). Genes: Mzhil_1965 (F7XKT6)
  D-ribulose 5-phosphate = (2S)-2-hydroxy-3-oxobutyl phosphate + formate + H(+) [RHEA:18457]

Sub-pathway: riboflavin from 2-hydroxy-3-oxobutyl phosphate and 5-amino-6-(D-ribitylamino)uracil
Step 1 of 2: 6,7-dimethyl-8-ribityllumazine synthase (EC 2.5.1.78). Genes: ribH (Mzhil_0889, F7XL94)
  (2S)-2-hydroxy-3-oxobutyl phosphate + 5-amino-6-(D-ribitylamino)uracil = 6,7-dimethyl-8-(1-D-ribityl)lumazine + phosphate + 2 H2O + H(+) [RHEA:26152]
Step 2 of 2: riboflavin synthase (EC 2.5.1.9). Genes: Mzhil_0888 (F7XL93)
  2 6,7-dimethyl-8-(1-D-ribityl)lumazine + H(+) = 5-amino-6-(D-ribitylamino)uracil + riboflavin [RHEA:20772]

Not placed at a step:
Member: 2,5-diamino-6-(ribosylamino)-4(3H)-pyrimidinone 5'-phosphate reductase (EC 1.1.1.302). Genes: Mzhil_0187 (F7XNA8)
  2,5-diamino-6-(1-D-ribitylamino)pyrimidin-4(3H)-one 5'-phosphate + NAD(+) = 2,5-diamino-6-(1-D-ribosylamino)pyrimidin-4(3H)-one 5'-phosphate + NADH + H(+) [RHEA:27274]
  2,5-diamino-6-(1-D-ribitylamino)pyrimidin-4(3H)-one 5'-phosphate + NADP(+) = 2,5-diamino-6-(1-D-ribosylamino)pyrimidin-4(3H)-one 5'-phosphate + NADPH + H(+) [RHEA:27278]

Pathway: riboflavin biosynthesis (cofactor biosynthesis) in Methanosalsum zhilinae DSM 4017.
